Taurine and hypotaurine metabolism in Sphingomonas sp. MM-1
Subsystem of Path2Models BMID000000142164, a genome-scale metabolic model of Sphingomonas sp. MM-1. It holds 4 reactions and 9 genes.
The model assigns no subsystems; reactions are grouped by the KEGG pathway of their KEGG reaction, so a group may be only a fragment of its pathway. Arrows are two-way because the pipeline did not curate directions.

- H2O + L-alanine zwitterion + NAD(+) <-> H(+) + NADH(2-) + NH4(+) + pyruvate in the intracellular. L-Alanine:NAD+ oxidoreductase (deaminating) (EC 1.4.1.1), encoded by G432_00840.
- H2O + NAD(+) + L-glutamate <-> H(+) + NADH(2-) + NH4(+) + 2-oxoglutarate in the intracellular. L-glutamate:NAD+ oxidoreductase (deaminating) (EC 1.4.1.2, 1.4.1.3, 1.4.1.4), encoded by G432_05850 or G432_11895 or G432_13000 or G432_13005.
- CO(2) + ammonioacetaldehyde + succinate(2-) + HSO(3)(-) <-> 2-oxoglutarate + taurine + dioxygen in the intracellular. Taurine, 2-oxoglutarate:O2 oxidoreductase (sulfite-forming) (EC 1.14.11.17), encoded by G432_16020 or G432_16025.
- taurine + (5-L-Glutamyl)-peptide <-> a peptide + 5-Glutamyl-taurine in the intracellular. (5-L-glutamyl)-peptide:taurine 5-glutamyltransferase (EC 2.3.2.2), encoded by G432_04140 or G432_08865.

Genes: G432_00840, G432_05850, G432_11895, G432_13000, G432_13005, G432_16020, G432_16025, G432_04140, G432_08865